L-arginine degradation via AST pathway in Maricaulis salignorans

Class: Amino-acid degradation. Proteins placed by automatic annotation (unreviewed entries).

Sub-pathway: L-glutamate and succinate from L-arginine
Step 2 of 5: N-succinylarginine dihydrolase (EC 3.5.3.23). Genes: astB (SAMN04488568_11422, A0A1G9U880)
  N(2)-succinyl-L-arginine + 2 H2O + 2 H(+) = N(2)-succinyl-L-ornithine + 2 NH4(+) + CO2 [RHEA:19533]
